Pathway: Endocrine resistance - Sarcophilus harrisii (Tasmanian devil)
KEGG pathway shr01522
Organism: Sarcophilus harrisii (Tasmanian devil) (Eukaryotes > Animals > Mammals > other Metatheria)
Genes are placed on KEGG's reference pathway by orthology. The organism may not use every step.
Class: Human Diseases > Drug resistance: antineoplastic

## Interactions and regulation (reference wiring, genes placed by orthology)
Key: -> activation, -| inhibition, => induced expression, =| repressed expression, --- binding, -+- dissociation, ..> indirect effect, -/- lost interaction, ... state change.
Endoxifen -| ESR1/ESR2
Fulvestrant (JAN/USP/INN) -| ESR1/ESR2
Estradiol-17beta -/- ESR1/ESR2
ESR1/ESR2 --- NCOA3 group (NCOA3, MED1, CARM1, 100925499 [CARM1])
Estradiol-17beta -> GPER1
GPER1 -> GNAS
GNAS -> SRC; ADCY1 group (ADCY1, ADCY2, ADCY3, ADCY4, ADCY6, ADCY7, ADCY8, ADCY9)
SRC -> MMP2/MMP9
MMP2/MMP9 -> HBEGF
HBEGF -> HBEGF
HBEGF -> EGFR
EGFR -> SHC1 group (SHC1, SHC2, SHC3, SHC4); PIK3CB group (PIK3CB, PIK3CA, PIK3CD, PIK3R1, PIK3R2, PIK3R3)
SHC1 group -> GRB2
GRB2 -> SOS1/SOS2
SOS1/SOS2 -> HRAS group (HRAS, KRAS, NRAS, 100929168 [HRAS], 100927252 [KRAS], 100929426 [KRAS])
HRAS group -> ARAF/BRAF/RAF1
ARAF/BRAF/RAF1 -> MAP2K1/MAP2K2 (phosphorylation)
MAP2K1/MAP2K2 -> MAPK1/MAPK3 (phosphorylation)
MAPK1/MAPK3 -> JUN; FOS (phosphorylation)
PIK3CB group -> AKT3/AKT1/AKT2 (indirect effect)
AKT3/AKT1/AKT2 -> MTOR (indirect effect)
MTOR -> RPS6KB1/RPS6KB2
RPS6KB1/RPS6KB2 -> NCOA3 group; ESR1/ESR2; FOS/JUN/SP1 (phosphorylation)
NCOA3 group --- FOS/JUN/SP1
ADCY1 group -> 3',5'-Cyclic AMP
3',5'-Cyclic AMP -> PRKACA group (PRKACA, PRKACB, 100913731 [PKA], 100929360 [PKA])
PRKACA group -| ARAF/BRAF/RAF1 (phosphorylation)
PRKACA group -> ESR1/ESR2; NCOA3 group; FOS/JUN/SP1; RPS6KB1/RPS6KB2 (phosphorylation)
ESR1/ESR2 --- NCOR1
IGF1 -> IGF1R
IGF1R -> SHC1 group; PIK3CB group
GPER1 --- PTK2; SRC
PTK2 --- SRC
PTK2 -> PIK3CB group
Tamoxifen (INN) -> GPER1
ERBB2 -> SHC1 group; PIK3CB group
NCOA3 group --- SRC
SRC -> ESR1/ESR2; NCOA3 group; FOS/JUN/SP1 (phosphorylation)
MAPK14 group (MAPK14, MAPK13, MAPK12, MAPK11) -> ESR1/ESR2; NCOA3 group; FOS/JUN/SP1 (phosphorylation)
JAG1/JAG2 -> NOTCH1/NOTCH2/NOTCH3
BCL2 -| BAD
MAPK9/MAPK10/MAPK8 -> ESR1/ESR2; NCOA3 group; FOS/JUN/SP1 (phosphorylation)
MDM2/100920321 [MDM2] -| TP53
TP53 -> CDKN2C; CDKN1A; CDKN1B
CDKN1A -| CDK4
CDK4 -| RB1
RB1 -| E2F1/E2F2/E2F3
CDKN1B -| CDK4
CDKN2C -| CDK4
CCND1 -> CDK4
DLL1/DLL4 -> NOTCH1/NOTCH2/NOTCH3

## Genes
ABCB11 (100920282): bile salt export pump [K05664]
ESR1 (100935401): estrogen receptor isoform X1 [K08550]
ESR2 (100915121): estrogen receptor beta [K08551]
NCOA3 (100923646): nuclear receptor coactivator 3 isoform X2 [K11256; EC 2.3.1.48]
MED1 (100916559): mediator of RNA polymerase II transcription subunit 1 [K15144]
CARM1 (100925066): histone-arginine methyltransferase CARM1 isoform X1 [K05931; EC 2.1.1.319]
100925499: histone-arginine methyltransferase CARM1-like isoform X1 [K05931; EC 2.1.1.319]
FOS (100924435): proto-oncogene c-Fos [K04379]
JUN (116423739): transcription factor AP-1 [K04448]
SP1 (100930024): transcription factor Sp1 isoform X1 [K04684]
NCOR1 (100914315): nuclear receptor corepressor 1 isoform X1 [K04650]
GPER1 (100926545): G-protein coupled estrogen receptor 1 [K04246]
GNAS (100930666): guanine nucleotide-binding protein G(s) subunit alpha [K04632]
SRC (100926529): proto-oncogene tyrosine-protein kinase Src isoform X3 [K05704; EC 2.7.10.2]
MMP2 (100935012): 72 kDa type IV collagenase [K01398; EC 3.4.24.24]
MMP9 (100934566): matrix metalloproteinase-9 [K01403; EC 3.4.24.35]
HBEGF (100933188): proheparin-binding EGF-like growth factor [K08523]
ADCY1 (100922193): adenylate cyclase type 1 [K08041; EC 4.6.1.1]
ADCY2 (100922434): adenylate cyclase type 2 [K08042; EC 4.6.1.1]
ADCY3 (100925657): adenylate cyclase type 3 [K08043; EC 4.6.1.1]
ADCY4 (100920243): adenylate cyclase type 4 isoform X1 [K08044; EC 4.6.1.1]
ADCY6 (100932634): adenylate cyclase type 6 isoform X1 [K08046; EC 4.6.1.1]
ADCY7 (100929278): adenylate cyclase type 7 isoform X3 [K08047; EC 4.6.1.1]
ADCY8 (100923926): adenylate cyclase type 8 isoform X1 [K08048; EC 4.6.1.1]
ADCY9 (100926025): adenylate cyclase type 9 isoform X2 [K08049; EC 4.6.1.1]
100913731: cAMP-dependent protein kinase catalytic subunit alpha-like [K04345; EC 2.7.11.11]
PRKACA (100915481): cAMP-dependent protein kinase catalytic subunit alpha [K04345; EC 2.7.11.11]
100929360: cAMP-dependent protein kinase catalytic subunit alpha [K04345; EC 2.7.11.11]
PRKACB (100934183): cAMP-dependent protein kinase catalytic subunit beta isoform X2 [K04345; EC 2.7.11.11]
EGFR (100914017): epidermal growth factor receptor isoform X1 [K04361; EC 2.7.10.1]
ERBB2 (100914727): receptor tyrosine-protein kinase erbB-2 isoform X1 [K05083; EC 2.7.10.1]
IGF1 (100918816): insulin-like growth factor I isoform X1 [K05459]
IGF1R (100916673): insulin-like growth factor 1 receptor [K05087; EC 2.7.10.1]
SHC1 (100926921): SHC-transforming protein 1 isoform X4 [K06279]
SHC2 (100917745): SHC-transforming protein 2 isoform X1 [K17447]
SHC3 (100914800): SHC-transforming protein 3 isoform X1 [K17448]
SHC4 (100927458): SHC-transforming protein 4 isoform X1 [K17449]
GRB2 (100928380): growth factor receptor-bound protein 2 [K04364]
SOS1 (100931009): son of sevenless homolog 1 isoform X2 [K03099]
SOS2 (100932999): son of sevenless homolog 2 isoform X1 [K03099]
100929168: ras-like protein [K02833]
HRAS (116419913): GTPase HRas [K02833]
KRAS (100915526): GTPase KRas isoform X1 [K07827]
100927252: ras-related protein Rab-26-like [K07827]
100929426: ras protein let-60-like [K07827]
NRAS (100928986): GTPase NRas [K07828]
ARAF (100913901): serine/threonine-protein kinase A-Raf [K08845; EC 2.7.11.1]
BRAF (100934801): serine/threonine-protein kinase B-raf isoform X1 [K04365; EC 2.7.11.1]
RAF1 (100935202): RAF proto-oncogene serine/threonine-protein kinase isoform X2 [K04366; EC 2.7.11.1]
MAP2K1 (100921899): dual specificity mitogen-activated protein kinase kinase 1 isoform X1 [K04368; EC 2.7.12.2]
MAP2K2 (100917396): dual specificity mitogen-activated protein kinase kinase 2 isoform X1 [K04369; EC 2.7.12.2]
MAPK1 (100913231): mitogen-activated protein kinase 1 isoform X1 [K04371; EC 2.7.11.24]
MAPK3 (100934330): mitogen-activated protein kinase 3 [K04371; EC 2.7.11.24]
PIK3CB (100929811): phosphatidylinositol 4,5-bisphosphate 3-kinase catalytic subunit beta isoform [K00922; EC 2.7.1.153]
PIK3CA (100932099): phosphatidylinositol 4,5-bisphosphate 3-kinase catalytic subunit alpha isoform [K00922; EC 2.7.1.153]
PIK3CD (105749979): phosphatidylinositol 4,5-bisphosphate 3-kinase catalytic subunit delta isoform [K00922; EC 2.7.1.153]
PIK3R1 (100924976): phosphatidylinositol 3-kinase regulatory subunit alpha isoform X2 [K02649]
PIK3R2 (100926892): phosphatidylinositol 3-kinase regulatory subunit beta [K02649]
PIK3R3 (100935230): phosphatidylinositol 3-kinase regulatory subunit gamma isoform X1 [K02649]
AKT3 (100913262): RAC-gamma serine/threonine-protein kinase [K04456; EC 2.7.11.1]
AKT1 (100917987): RAC-alpha serine/threonine-protein kinase [K04456; EC 2.7.11.1]
AKT2 (100925440): RAC-beta serine/threonine-protein kinase [K04456; EC 2.7.11.1]
MTOR (100931480): serine/threonine-protein kinase mTOR isoform X1 [K07203; EC 2.7.11.1]
RPS6KB1 (100930707): ribosomal protein S6 kinase beta-1 isoform X2 [K04688; EC 2.7.11.1]
RPS6KB2 (100935081): ribosomal protein S6 kinase beta-2 isoform X1 [K04688; EC 2.7.11.1]
PTK2 (100933019): focal adhesion kinase 1 isoform X6 [K05725; EC 2.7.10.2]
MAPK14 (100925013): mitogen-activated protein kinase 14 isoform X2 [K04441; EC 2.7.11.24]
MAPK13 (100925447): mitogen-activated protein kinase 13 [K04441; EC 2.7.11.24]
MAPK12 (100928729): mitogen-activated protein kinase 12 isoform X1 [K04441; EC 2.7.11.24]
MAPK11 (100928990): LOW QUALITY PROTEIN: mitogen-activated protein kinase 11 [K04441; EC 2.7.11.24]
MAPK9 (100924267): mitogen-activated protein kinase 9 isoform X1 [K04440; EC 2.7.11.24]
MAPK10 (100928480): mitogen-activated protein kinase 10 isoform X1 [K04440; EC 2.7.11.24]
MAPK8 (100930815): mitogen-activated protein kinase 8 isoform X1 [K04440; EC 2.7.11.24]
BCL2 (100934666): apoptosis regulator Bcl-2 [K02161]
BAD (100923199): bcl2-associated agonist of cell death isoform X1 [K02158]
JAG1 (100931367): protein jagged-1 [K06052]
JAG2 (100921475): protein jagged-2 isoform X1 [K21635]
DLL1 (100919868): delta-like protein 1 [K06051]
DLL4 (100933691): delta-like protein 4 isoform X1 [K06051]
NOTCH1 (100928250): neurogenic locus notch homolog protein 1 [K02599]
NOTCH2 (100919958): neurogenic locus notch homolog protein 2 [K20994]
NOTCH3 (100926977): neurogenic locus notch homolog protein 3 [K20995]
CCND1 (100917462): G1/S-specific cyclin-D1 [K04503]
CDK4 (100932899): cyclin-dependent kinase 4 [K02089; EC 2.7.11.22]
RB1 (100914196): retinoblastoma-associated protein [K06618]
E2F1 (116421696): transcription factor E2F1 isoform X1 [K17454]
E2F2 (100921594): transcription factor E2F2 [K09389]
E2F3 (100934669): transcription factor E2F3 isoform X1 [K06620]
MDM2 (100919874): E3 ubiquitin-protein ligase Mdm2 isoform X1 [K06643; EC 2.3.2.27]
100920321: E3 ubiquitin-protein ligase Mdm2-like isoform X1 [K06643; EC 2.3.2.27]
TP53 (100922473): cellular tumor antigen p53 isoform X1 [K04451]
CDKN2C (100927420): cyclin-dependent kinase 4 inhibitor C [K06622]
CDKN1A (100926666): cyclin-dependent kinase inhibitor 1 [K06625]
CDKN1B (100928055): cyclin-dependent kinase inhibitor 1B isoform X1 [K06624]
